Organism: Thalassotalea agarivorans. Proteins placed by automatic annotation (unreviewed entries).

Sub-pathway: AMP from IMP
Step 1 of 2: adenylosuccinate synthase (EC 6.3.4.4). Genes: purA (SAMN05660429_01194, A0A1I0CIA4)
  IMP + L-aspartate + GTP = N(6)-(1,2-dicarboxyethyl)-AMP + GDP + phosphate + 2 H(+) [RHEA:15753]
Step 2 of 2: adenylosuccinate lyase (EC 4.3.2.2). Genes: SAMN05660429_01440 (A0A1I0DAL9)
  (2S)-2-[5-amino-1-(5-phospho-beta-D-ribosyl)imidazole-4-carboxamido]succinate = 5-amino-1-(5-phospho-beta-D-ribosyl)imidazole-4-carboxamide + fumarate [RHEA:23920]
  N(6)-(1,2-dicarboxyethyl)-AMP = fumarate + AMP [RHEA:16853]

Pathway: AMP biosynthesis via de novo pathway (purine metabolism) in Thalassotalea agarivorans.
